5-phospho-alpha-D-ribose 1-diphosphate biosynthesis in Sulfodiicoccus acidiphilus

Class: Metabolic intermediate biosynthesis. Proteins placed by automatic annotation (unreviewed entries).

Sub-pathway: 5-phospho-alpha-D-ribose 1-diphosphate from D-ribose 5-phosphate (route I)
Step 1 of 1: ribose-phosphate diphosphokinase (EC 2.7.6.1). Genes: prs (HS1genome_0985, A0A348B344)
  D-ribose 5-phosphate + ATP = 5-phospho-alpha-D-ribose 1-diphosphate + AMP + H(+) [RHEA:15609]
